Organism: Alkalibacterium thalassium. Proteins placed by automatic annotation (unreviewed entries).

Member: beta-ketoacyl-[acyl-carrier-protein] synthase III (EC 2.3.1.180). Genes: fabH (SAMN04488098_10436, A0A1G9DC05)
  malonyl-[ACP] + acetyl-CoA + H(+) = 3-oxobutanoyl-[ACP] + CO2 + CoA [RHEA:12080]
Member: 3-oxoacyl-[acyl-carrier-protein] reductase (EC 1.1.1.100). Genes: SAMN04488098_104310 (A0A1G9DCA9)
  a (3R)-hydroxyacyl-[ACP] + NADP(+) = a 3-oxoacyl-[ACP] + NADPH + H(+) [RHEA:17397]
Member: beta-ketoacyl-[acyl-carrier-protein] synthase I (EC 2.3.1.41); beta-ketoacyl-[acyl-carrier-protein] synthase II (EC 2.3.1.179). Genes: SAMN04488098_104311 (A0A1G9DCE8)
  a fatty acyl-[ACP] + malonyl-[ACP] + H(+) = a 3-oxoacyl-[ACP] + holo-[ACP] + CO2 [RHEA:22836]
  (9Z)-hexadecenoyl-[ACP] + malonyl-[ACP] + H(+) = 3-oxo-(11Z)-octadecenoyl-[ACP] + holo-[ACP] + CO2 [RHEA:55040]
Other members. Genes: acpP (SAMN04488098_100571, A0A1G8X292), acpP (SAMN04488098_10437, A0A1G9DBZ1), SAMN04488098_104312 (A0A1G9DCQ2)

Pathway: fatty acid biosynthesis (lipid metabolism) in Alkalibacterium thalassium.
